Organism: Salinimicrobium catena. Proteins placed by automatic annotation (unreviewed entries).

Member: apolipoprotein N-acyltransferase (EC 2.3.1.269). Genes: lnt (SAMN04488034_1203, A0A1H5PJQ9)
  N-terminal S-1,2-diacyl-sn-glyceryl-L-cysteinyl-[lipoprotein] + a glycerophospholipid = N-acyl-S-1,2-diacyl-sn-glyceryl-L-cysteinyl-[lipoprotein] + a 2-acyl-sn-glycero-3-phospholipid + H(+) [RHEA:48228]

Pathway: lipoprotein biosynthesis (N-acyl transfer) (protein modification) in Salinimicrobium catena.
